RNA processing > pre-mRNA splicing > U6-associated LSm accessory ribonucleoprotein complex > component LSm8
Chenopodium quinoa, MapMan bin assignment (PLAZA 5.0)

Identifier: 16.2.3.8
Parent bin: RNA processing > pre-mRNA splicing > U6-associated LSm accessory ribonucleoprotein complex

Genes assigned to this bin (2):
- AUR62013820
- LOC110709741 (sm-like protein LSM8)
